Organism: Staphylococcus aureus. Proteins placed by automatic annotation (unreviewed entries).

Member: transketolase (EC 2.2.1.1). Genes: Q9L4P0
  D-sedoheptulose 7-phosphate + D-glyceraldehyde 3-phosphate = aldehydo-D-ribose 5-phosphate + D-xylulose 5-phosphate [RHEA:10508]

Pathway: pentose phosphate pathway (carbohydrate degradation) in Staphylococcus aureus.
